Fatty acids biosynthesis in Candidatus Lokiarchaeum ossiferum

Genome GCA_025839675.1 (Asgardarchaeota); 7 of 15 orthologous groups present.

- AccC, Biotin carboxylase (COG0439; EC 6.3.4.14): NEF87_003460 (UYP47175.1, 389 aa)
  N(6)-biotinyl-L-lysyl-[protein] + hydrogencarbonate + ATP = N(6)-carboxybiotinyl-L-lysyl-[protein] + ADP + phosphate + H(+)
- FabH, 3-oxoacyl-[acyl-carrier-protein] synthase III (COG0332; EC 2.3.1.41;EC 2.3.1.180): NEF87_003382 (UYP47097.1, 342 aa)
  a fatty acyl-[ACP] + malonyl-[ACP] + H(+) = a 3-oxoacyl-[ACP] + holo-[ACP] + CO2; malonyl-[ACP] + acetyl-CoA + H(+) = 3-oxobutanoyl-[ACP] + CO2 + CoA
- FabG, 3-oxoacyl-[acyl-carrier-protein] reductase (COG1028; EC 1.1.1.100): NEF87_000022 (UYP43737.1, 235 aa), NEF87_000144 (UYP43859.1, 296 aa), NEF87_000806 (UYP44521.1, 285 aa), NEF87_000934 (UYP44649.1, 263 aa), NEF87_001020 (UYP44735.1, 282 aa), NEF87_001311 (UYP45026.1, 285 aa), NEF87_001312 (UYP45027.1, 282 aa), NEF87_001601 (UYP45316.1, 301 aa), NEF87_002424 (UYP46139.1, 286 aa), NEF87_002425 (UYP46140.1, 263 aa), NEF87_002595 (UYP46310.1, 271 aa), NEF87_003231 (UYP46946.1, 260 aa), NEF87_003511 (UYP47226.1, 285 aa), NEF87_003801 (UYP47516.1, 301 aa), NEF87_004342 (UYP48057.1, 264 aa)
  a (3R)-hydroxyacyl-[ACP] + NADP(+) = a 3-oxoacyl-[ACP] + NADPH + H(+)
- PaaJ, Acetyl-CoA acetyltransferase (COG0183; EC 2.3.1.9): NEF87_001314 (UYP45029.1, 437 aa), NEF87_001581 (UYP45296.1, 478 aa), NEF87_002392 (UYP46107.1, 392 aa), NEF87_002423 (UYP46138.1, 436 aa), NEF87_002606 (UYP46321.1, 424 aa)
  2 acetyl-CoA = acetoacetyl-CoA + CoA
- FadB, 3-hydroxyacyl-CoA dehydrogenase (COG1250; EC 1.1.1.35): NEF87_005038 (UYP48753.1, 389 aa)
  a (3S)-3-hydroxyacyl-CoA + NAD(+) = a 3-oxoacyl-CoA + NADH + H(+)
- CaiD, Enoyl-CoA hydratase/carnithine racemase (COG1024; EC 4.2.1.17;EC 4.2.1.149): NEF87_000100 (UYP43815.1, 275 aa), NEF87_002232 (UYP45947.1, 273 aa), NEF87_002373 (UYP46088.1, 271 aa), NEF87_002965 (UYP46680.1, 260 aa), NEF87_002967 (UYP46682.1, 259 aa), NEF87_003343 (UYP47058.1, 277 aa)
  (1) a 4-saturated-(3S)-3-hydroxyacyl-CoA = a (3E)-enoyl-CoA + H2O. (2) a (3S)-3-hydroxyacyl-CoA = a (2E)-enoyl-CoA + H2O; (R)-carnitinyl-CoA = crotonobetainyl-CoA + H2O
- CaiA, Acyl-CoA dehydrogenase (COG1960; EC 1.3.99.-): NEF87_000329 (UYP44044.1, 450 aa), NEF87_000713 (UYP44428.1, 431 aa), NEF87_000957 (UYP44672.1, 577 aa), NEF87_001190 (UYP44905.1, 574 aa), NEF87_001191 (UYP44906.1, 530 aa), NEF87_002594 (UYP46309.1, 417 aa), NEF87_003131 (UYP46846.1, 521 aa)
Not found in this genome: AccA (COG0825), AccB (COG0511), AccD (COG0777), FabD (COG0331), FabA (COG0764), FabI (COG0623), FabB (COG0304), AcpP (COG0236)
